Cellular processes

Organism: Fraxinus excelsior (European ash)
Source: Plant Reactome R-FEX-2894886; GO: cellular process (GO:0009987)

Inferred computationally, by protein orthology, from the curated rice pathway; names of forms and residue numbers follow that pathway's proteins.

Sub-pathways:
- Cell cycle

Participating genes (sub-pathways included) (95): FRAEX38873_v2_000002330, FRAEX38873_v2_000010270, FRAEX38873_v2_000010890, FRAEX38873_v2_000017450, FRAEX38873_v2_000017730, FRAEX38873_v2_000028910, FRAEX38873_v2_000030840, FRAEX38873_v2_000033030, FRAEX38873_v2_000035180, FRAEX38873_v2_000039900, FRAEX38873_v2_000042700, FRAEX38873_v2_000046720, FRAEX38873_v2_000050550, FRAEX38873_v2_000061150, FRAEX38873_v2_000067960, FRAEX38873_v2_000078590, FRAEX38873_v2_000080370, FRAEX38873_v2_000081540, FRAEX38873_v2_000096090, FRAEX38873_v2_000097490, FRAEX38873_v2_000099370, FRAEX38873_v2_000100010, FRAEX38873_v2_000101690, FRAEX38873_v2_000110510, FRAEX38873_v2_000110940, FRAEX38873_v2_000112330, FRAEX38873_v2_000118040, FRAEX38873_v2_000130570, FRAEX38873_v2_000133010, FRAEX38873_v2_000135930, FRAEX38873_v2_000137950, FRAEX38873_v2_000145440, FRAEX38873_v2_000171340, FRAEX38873_v2_000172810, FRAEX38873_v2_000175620, FRAEX38873_v2_000175770, FRAEX38873_v2_000176580, FRAEX38873_v2_000181170, FRAEX38873_v2_000181700, FRAEX38873_v2_000184210, FRAEX38873_v2_000184910, FRAEX38873_v2_000199060, FRAEX38873_v2_000202080, FRAEX38873_v2_000202590, FRAEX38873_v2_000210360, FRAEX38873_v2_000225940, FRAEX38873_v2_000225990, FRAEX38873_v2_000226050, FRAEX38873_v2_000227170, FRAEX38873_v2_000231220, FRAEX38873_v2_000234150, FRAEX38873_v2_000237120, FRAEX38873_v2_000237800, FRAEX38873_v2_000241430, FRAEX38873_v2_000243680, FRAEX38873_v2_000245900, FRAEX38873_v2_000249480, FRAEX38873_v2_000250600, FRAEX38873_v2_000254790, FRAEX38873_v2_000256250, FRAEX38873_v2_000256500, FRAEX38873_v2_000256900, FRAEX38873_v2_000263920, FRAEX38873_v2_000265940, FRAEX38873_v2_000270780, FRAEX38873_v2_000273990, FRAEX38873_v2_000278500, FRAEX38873_v2_000278750, FRAEX38873_v2_000279290, FRAEX38873_v2_000284280, FRAEX38873_v2_000287130, FRAEX38873_v2_000287310, FRAEX38873_v2_000288710, FRAEX38873_v2_000293710, FRAEX38873_v2_000300390, FRAEX38873_v2_000303130, FRAEX38873_v2_000309350, FRAEX38873_v2_000317130, FRAEX38873_v2_000318590, FRAEX38873_v2_000322850, FRAEX38873_v2_000336580, FRAEX38873_v2_000337800, FRAEX38873_v2_000341990, FRAEX38873_v2_000346760, FRAEX38873_v2_000355670, FRAEX38873_v2_000361410, FRAEX38873_v2_000376340, FRAEX38873_v2_000376830, FRAEX38873_v2_000381770, FRAEX38873_v2_000386870, FRAEX38873_v2_000389510, FRAEX38873_v2_000390610, FRAEX38873_v2_000395560, FRAEX38873_v2_000398460, FRAEX38873_v2_000399920